MapMan bin: Protein biosynthesis > ribosome biogenesis > large ribosomal subunit (LSU) > LSU processome > pre-60S ribosomal subunit nuclear assembly > ARPF2-ARRS1 assembly complex
Species: Beta vulgaris
Database: MapMan bin assignment (PLAZA 5.0)
Identifier: 17.1.2.2.1.11
Parent bin: Protein biosynthesis > ribosome biogenesis > large ribosomal subunit (LSU) > LSU processome > pre-60S ribosomal subunit nuclear assembly
Child terms with annotated genes: Protein biosynthesis > ribosome biogenesis > large ribosomal subunit (LSU) > LSU processome > pre-60S ribosomal subunit nuclear assembly > ARPF2-ARRS1 assembly complex > component ARPF2 (1); Protein biosynthesis > ribosome biogenesis > large ribosomal subunit (LSU) > LSU processome > pre-60S ribosomal subunit nuclear assembly > ARPF2-ARRS1 assembly complex > component ARRS1 (1)

Protein biosynthesis > ribosome biogenesis > large ribosomal subunit (LSU) > LSU processome > pre-60S ribosomal subunit nuclear assembly > ARPF2-ARRS1 assembly complex > component ARPF2 (1):
EL10Ac1g00750

Protein biosynthesis > ribosome biogenesis > large ribosomal subunit (LSU) > LSU processome > pre-60S ribosomal subunit nuclear assembly > ARPF2-ARRS1 assembly complex > component ARRS1 (1):
EL10Ac8g18639
